Organism: Cairina moschata. Proteins placed by automatic annotation (unreviewed entries).

Sub-pathway: CTP from UDP
Step 2 of 2: CTP synthase (glutamine hydrolyzing) (EC 6.3.4.2). Genes: ENSCMMG00000003840.1 (A0A8C3BGR6), ENSCMMG00000006465.1 (A0A8C3BSP5)
  UTP + L-glutamine + ATP + H2O = CTP + L-glutamate + ADP + phosphate + 2 H(+) [RHEA:26426]

Pathway: CTP biosynthesis via de novo pathway (pyrimidine metabolism) in Cairina moschata.
